Histidine metabolism - Puccinia striiformis f. sp. tritici (wheat yellow rust fungus)
KEGG pathway pstr00340
Organism: Puccinia striiformis f. sp. tritici (wheat yellow rust fungus) (Eukaryotes > Fungi > Basidiomycetes > Pucciniomycetes)
The steps and any description are KEGG's general ones. This genome's genes are matched to them by orthology.
Class: Metabolism > Amino acid metabolism

[Histidine biosynthesis, PRPP => histidine (module M00026, complete in this genome)]
1) 5-Phospho-alpha-D-ribose 1-diphosphate <=> 1-(5-Phospho-D-ribosyl)-ATP. 1-(5-Phospho-D-ribosyl)-ATP + Diphosphate <=> ATP + 5-Phospho-alpha-D-ribose 1-diphosphate (R01071, EC 2.4.2.17). Catalysed by ATP phosphoribosyltransferase: Pst134EA_015352.
2) 1-(5-Phospho-D-ribosyl)-ATP => Phosphoribosyl-AMP. 1-(5-Phospho-D-ribosyl)-ATP + H2O <=> Phosphoribosyl-AMP + Diphosphate (R04035, EC 3.6.1.31). Catalysed by phosphoribosyl-ATP pyrophosphohydrolase / phosphoribosyl-AMP cyclohydrolase / histidinol dehydrogenase: Pst134EA_005041, Pst134EA_032370.
3) Phosphoribosyl-AMP => 5-(5-Phospho-D-ribosylaminoformimino)-1-(5-phosphoribosyl)-imidazole-4-carboxamide. Phosphoribosyl-AMP + H2O <=> 5-(5-Phospho-D-ribosylaminoformimino)-1-(5-phosphoribosyl)-imidazole-4-carboxamide (R04037, EC 3.5.4.19). Catalysed by phosphoribosyl-ATP pyrophosphohydrolase / phosphoribosyl-AMP cyclohydrolase / histidinol dehydrogenase: Pst134EA_005041, Pst134EA_032370.
4) 5-(5-Phospho-D-ribosylaminoformimino)-1-(5-phosphoribosyl)-imidazole-4-carboxamide <=> N-(5'-Phospho-D-1'-ribulosylformimino)-5-amino-1-(5''-phospho-D-ribosyl)-4-imidazolecarboxamide (R04640, EC 5.3.1.16). Catalysed by phosphoribosylformimino-5-aminoimidazole carboxamide ribotide isomerase: Pst134EA_027845.
5) N-(5'-Phospho-D-1'-ribulosylformimino)-5-amino-1-(5''-phospho-D-ribosyl)-4-imidazolecarboxamide => D-erythro-1-(Imidazol-4-yl)glycerol 3-phosphate. N-(5'-Phospho-D-1'-ribulosylformimino)-5-amino-1-(5''-phospho-D-ribosyl)-4-imidazolecarboxamide + L-Glutamine <=> D-erythro-1-(Imidazol-4-yl)glycerol 3-phosphate + 1-(5'-Phosphoribosyl)-5-amino-4-imidazolecarboxamide + L-Glutamate (R04558, EC 4.3.2.10). Catalysed by imidazole glycerol-phosphate synthase: Pst134EA_007736.
6) D-erythro-1-(Imidazol-4-yl)glycerol 3-phosphate => 3-(Imidazol-4-yl)-2-oxopropyl phosphate. D-erythro-1-(Imidazol-4-yl)glycerol 3-phosphate <=> 3-(Imidazol-4-yl)-2-oxopropyl phosphate + H2O (R03457, EC 4.2.1.19). Catalysed by imidazoleglycerol-phosphate dehydratase: Pst134EA_019182, Pst134EA_019193.
7) 3-(Imidazol-4-yl)-2-oxopropyl phosphate <=> L-Histidinol phosphate. L-Histidinol phosphate + 2-Oxoglutarate <=> 3-(Imidazol-4-yl)-2-oxopropyl phosphate + L-Glutamate (R03243, EC 2.6.1.9). Catalysed by histidinol-phosphate aminotransferase: Pst134EA_019558.
8) L-Histidinol phosphate => L-Histidinol. L-Histidinol phosphate + H2O <=> L-Histidinol + Orthophosphate (R03013, EC 3.1.3.15). Catalysed by histidinol-phosphatase (PHP family): Pst134EA_020711.
9) L-Histidinol => L-Histidinal. L-Histidinol + NAD+ <=> L-Histidinal + NADH + H+ (R03012, EC 1.1.1.23). Catalysed by phosphoribosyl-ATP pyrophosphohydrolase / phosphoribosyl-AMP cyclohydrolase / histidinol dehydrogenase: Pst134EA_005041, Pst134EA_032370.
10) L-Histidinal => L-Histidine. L-Histidinal + H2O + NAD+ <=> L-Histidine + NADH + H+ (R01163, EC 1.1.1.23). Catalysed by phosphoribosyl-ATP pyrophosphohydrolase / phosphoribosyl-AMP cyclohydrolase / histidinol dehydrogenase: Pst134EA_005041, Pst134EA_032370.

[Ergothioneine biosynthesis, fungi, histidine => ergothioneine (module M01061, partly present)]
1) L-Histidine => Hercynine. L-Histidine + 3 S-Adenosyl-L-methionine + H+ <=> Hercynine + 3 S-Adenosyl-L-homocysteine (R01169, EC 2.1.1.44). Catalysed by L-histidine Nalpha-methyltransferase / hercynylcysteine S-oxide synthase: Pst134EA_020867.
2) Hercynine => S-(Hercyn-2-yl)-L-cysteine S-oxide. Hercynine + L-Cysteine + Oxygen <=> S-(Hercyn-2-yl)-L-cysteine S-oxide + H2O (R11014, EC 1.21.3.10). Catalysed by L-histidine Nalpha-methyltransferase / hercynylcysteine S-oxide synthase: Pst134EA_020867.
3) S-(Hercyn-2-yl)-L-cysteine S-oxide => Ergothioneine. Reaction R11023. No gene is listed for this step.

[Further reactions]
  Imidazole-4-acetaldehyde => Imidazole-4-acetate. Imidazole-4-acetaldehyde + NAD+ + H2O <=> Imidazole-4-acetate + NADH + H+ (R04065, EC 1.2.1.3). Catalysed by aldehyde dehydrogenase (NAD+): Pst134EA_004723, Pst134EA_004724, Pst134EA_009153, Pst134EA_020715, Pst134EA_026680, Pst134EA_026681; aldehyde dehydrogenase family 7 member A1: Pst134EA_000687.
  Carnosine => beta-Alanyl-N(pi)-methyl-L-histidine. S-Adenosyl-L-methionine + Carnosine <=> S-Adenosyl-L-homocysteine + beta-Alanyl-N(pi)-methyl-L-histidine (R02144, EC 2.1.1.22). Catalysed by carnosine N-methyltransferase: Pst134EA_019732.

[Modules complete in this genome]
  Histidine biosynthesis, PRPP => histidine (M00026)
